Organism: Streptococcus gallolyticus. Proteins placed by automatic annotation (unreviewed entries).

Sub-pathway: (S)-lactate from pyruvate
Step 1 of 1: L-lactate dehydrogenase (EC 1.1.1.27). Genes: ldh (SAMN05660328_103322, A0A139MPL0)
  (S)-lactate + NAD(+) = pyruvate + NADH + H(+) [RHEA:23444]

Pathway: pyruvate fermentation to lactate (fermentation) in Streptococcus gallolyticus.
